Organism: Erigeron canadensis
Source: MapMan bin assignment (PLAZA 5.0)

Genes assigned to this bin (2):
- ECA238G3938
- ECA233G1945

MapMan bin: External stimuli response > pathogen > pattern-triggered immunity (PTI) network > bacterial elicitor response > protein kinase (BSK1)
Identifier: 26.9.1.1.2
Parent bin: External stimuli response > pathogen > pattern-triggered immunity (PTI) network > bacterial elicitor response
